Pathway: Pantothenate and CoA biosynthesis - Pseudomonas zeae
KEGG pathway pze00770
Organism: Pseudomonas zeae (Prokaryotes > Bacteria > other Gammaproteobacteria > Pseudomonas)
Projected from a reference pathway through KEGG orthologs, so not all of it need apply to this organism.
Class: Metabolism > Metabolism of cofactors and vitamins

[Pantothenate biosynthesis, valine/L-aspartate => pantothenate (module M00119, complete in this genome)]
1. L-Valine <=> 3-Methyl-2-oxobutanoic acid. L-Valine + 2-Oxoglutarate <=> 3-Methyl-2-oxobutanoic acid + L-Glutamate (R01214, EC 2.6.1.42). Catalysed by branched-chain amino acid aminotransferase: HU754_012060.
2. 3-Methyl-2-oxobutanoic acid => 2-Dehydropantoate. 5,10-Methylenetetrahydrofolate + 3-Methyl-2-oxobutanoic acid + H2O <=> Tetrahydrofolate + 2-Dehydropantoate (R01226, EC 2.1.2.11). Catalysed by 3-methyl-2-oxobutanoate hydroxymethyltransferase: panB (HU754_025540).
3. 2-Dehydropantoate <=> (R)-Pantoate. (R)-Pantoate + NADP+ <=> 2-Dehydropantoate + NADPH + H+ (R02472, EC 1.1.1.169). Catalysed by 2-dehydropantoate 2-reductase: HU754_021270, HU754_023335.
4. New starting compound: L-Aspartate => beta-Alanine. L-Aspartate <=> beta-Alanine + CO2 (R00489, EC 4.1.1.11). Catalysed by aspartate 1-decarboxylase: HU754_025550.
5. (R)-Pantoate + beta-Alanine => Pantothenate. ATP + (R)-Pantoate + beta-Alanine <=> AMP + Diphosphate + Pantothenate (R02473, EC 6.3.2.1). Catalysed by pantoate--beta-alanine ligase: panC (HU754_025545).

[Coenzyme A biosynthesis, pantothenate => CoA (module M00120, complete in this genome)]
1. Pantothenate => D-4'-Phosphopantothenate. ATP + Pantothenate <=> ADP + D-4'-Phosphopantothenate (R03018, EC 2.7.1.33). Catalysed by type III pantothenate kinase: HU754_027220.
2. D-4'-Phosphopantothenate => (R)-4'-Phosphopantothenoyl-L-cysteine. CTP + D-4'-Phosphopantothenate + L-Cysteine <=> CMP + Diphosphate + (R)-4'-Phosphopantothenoyl-L-cysteine (R04231, EC 6.3.2.5). Catalysed by phosphopantothenoylcysteine decarboxylase / phosphopantothenate---cysteine ligase: coaBC (HU754_000135).
3. (R)-4'-Phosphopantothenoyl-L-cysteine => Pantetheine 4'-phosphate. (R)-4'-Phosphopantothenoyl-L-cysteine <=> Pantetheine 4'-phosphate + CO2 (R03269, EC 4.1.1.36). Catalysed by phosphopantothenoylcysteine decarboxylase / phosphopantothenate---cysteine ligase: coaBC.
4. Pantetheine 4'-phosphate <=> Dephospho-CoA. ATP + Pantetheine 4'-phosphate <=> Diphosphate + Dephospho-CoA (R03035, EC 2.7.7.3). Catalysed by pantetheine-phosphate adenylyltransferase: coaD (HU754_028525).
5. Dephospho-CoA => CoA. ATP + Dephospho-CoA <=> ADP + CoA (R00130, EC 2.7.1.24). Catalysed by dephospho-CoA kinase: coaE (HU754_025610).

[Pyrimidine degradation, uracil => beta-alanine, thymine => 3-aminoisobutanoate (module M00046, complete in this genome)]
1. Uracil <=> 5,6-Dihydrouracil. 5,6-Dihydrouracil + NAD+ <=> Uracil + NADH + H+ (R00977, EC 1.3.1.1). Catalysed by dihydropyrimidine dehydrogenase (NAD+) subunit PreT: HU754_012170; dihydropyrimidine dehydrogenase (NAD+) subunit PreA: preA (HU754_012165).
2. 5,6-Dihydrouracil => 3-Ureidopropionate. 5,6-Dihydrouracil + H2O <=> 3-Ureidopropionate (R02269, EC 3.5.2.2). Catalysed by dihydropyrimidinase: hydA (HU754_012175).
3. 3-Ureidopropionate => beta-Alanine. 3-Ureidopropionate + H2O <=> beta-Alanine + CO2 + Ammonia (R00905, EC 3.5.1.6). Catalysed by beta-ureidopropionase / N-carbamoyl-L-amino-acid hydrolase: HU754_012185.
4. New starting compound: Thymine => (R)-5,6-Dihydrothymine. (R)-5,6-Dihydrothymine + NAD+ <=> Thymine + NADH + H+ (R11026, EC 1.3.1.1). Catalysed by dihydropyrimidine dehydrogenase (NAD+) subunit PreT: HU754_012170; dihydropyrimidine dehydrogenase (NAD+) subunit PreA: preA.
5. (R)-5,6-Dihydrothymine => (R)-3-Ureidoisobutyrate. (R)-5,6-Dihydrothymine + H2O <=> (R)-3-Ureidoisobutyrate (R03055, EC 3.5.2.2). Catalysed by dihydropyrimidinase: hydA.
6. (R)-3-Ureidoisobutyrate => (R)-3-Amino-2-methylpropanoate. (R)-3-Ureidoisobutyrate + H2O <=> (R)-3-Amino-2-methylpropanoate + CO2 + Ammonia (R04666, EC 3.5.1.6). Catalysed by beta-ureidopropionase / N-carbamoyl-L-amino-acid hydrolase: HU754_012185.

[Further reactions]
  3-Aminopropanal => beta-Alanine. 3-Aminopropanal + NAD+ + H2O <=> beta-Alanine + NADH + H+ (R00904, EC 1.2.1.3). Catalysed by aldehyde dehydrogenase (NAD+): HU754_014425.
  Pantetheine 4'-phosphate <=> Dephospho-CoA. Dephospho-CoA + H2O <=> Pantetheine 4'-phosphate + AMP (R03036, EC 3.6.1.9). Catalysed by nucleoside triphosphate diphosphatase: mazG (HU754_022275).
  Acyl-carrier protein => Pantetheine 4'-phosphate + Apo-[acyl-carrier protein]. Acyl-carrier protein + H2O <=> Pantetheine 4'-phosphate + Apo-[acyl-carrier protein] (R01623, EC 3.1.4.14). Catalysed by acyl carrier protein phosphodiesterase: HU754_007930.
  Pyruvate => (S)-2-Acetolactate. (S)-2-Acetolactate + CO2 <=> 2 Pyruvate (R00226, EC 2.2.1.6). Catalysed by acetolactate synthase I/II/III large subunit: HU754_023595, HU754_025425; acetolactate synthase I/III small subunit: ilvN (HU754_025420).
  (S)-2-Acetolactate => (R)-2,3-Dihydroxy-3-methylbutanoate. (R)-2,3-Dihydroxy-3-methylbutanoate + NADP+ <=> (S)-2-Acetolactate + NADPH + H+ (R04439, EC 1.1.1.86). Catalysed by ketol-acid reductoisomerase: ilvC (HU754_025415).
  (R)-2,3-Dihydroxy-3-methylbutanoate => 3-Methyl-2-oxobutanoic acid. (R)-2,3-Dihydroxy-3-methylbutanoate <=> 3-Methyl-2-oxobutanoic acid + H2O (R04441, EC 4.2.1.9). Catalysed by dihydroxy-acid dehydratase: ilvD (HU754_028575).
  Pantetheine => Pantetheine 4'-phosphate. ATP + Pantetheine <=> ADP + Pantetheine 4'-phosphate (R02971, EC 2.7.1.33). Catalysed by type III pantothenate kinase: HU754_027220.
  N-((R)-Pantothenoyl)-L-cysteine => (R)-4'-Phosphopantothenoyl-L-cysteine. ATP + N-((R)-Pantothenoyl)-L-cysteine <=> ADP + (R)-4'-Phosphopantothenoyl-L-cysteine (R04391, EC 2.7.1.33). Catalysed by type III pantothenate kinase: HU754_027220.

[Modules complete in this genome]
  Valine/isoleucine biosynthesis, pyruvate => valine / 2-oxobutanoate => isoleucine (M00019)
  Pyrimidine degradation, uracil => beta-alanine, thymine => 3-aminoisobutanoate (M00046)
  Pantothenate biosynthesis, valine/L-aspartate => pantothenate (M00119)
  Coenzyme A biosynthesis, pantothenate => CoA (M00120)
